A KEGG organism pathway
Organism: Paraflavitalea soli (Prokaryotes > Bacteria > Bacteroidota > Paraflavitalea)
Derived from the reference map by orthology, which does not show that the pathway is active here.

[Reactions]
* 5-Fluoromuconolactone => 2-Maleylacetate. 5-Fluoromuconolactone + H2O <=> 2-Maleylacetate + Hydrofluoric acid (R08120, EC 3.1.1.45). Catalysed by carboxymethylenebutenolidase: D3H65_31485.
* 4-Fluoromuconolactone => 2-Maleylacetate. 4-Fluoromuconolactone + H2O <=> 2-Maleylacetate + Hydrofluoric acid (R08121, EC 3.1.1.45). Catalysed by carboxymethylenebutenolidase: D3H65_31485.

This pathway is Fluorobenzoate degradation - Paraflavitalea soli.
KEGG pathway pseg00364
Class: Metabolism > Xenobiotics biodegradation and metabolism
